S-adenosyl-L-methionine biosynthesis in Helicobacter typhlonius

Class: Amino-acid biosynthesis. Proteins placed by automatic annotation (unreviewed entries).

Sub-pathway: S-adenosyl-L-methionine from L-methionine
Step 1 of 1: methionine adenosyltransferase (EC 2.5.1.6). Genes: metK (LS75_000995, A0A099UD42)
  L-methionine + ATP + H2O = S-adenosyl-L-methionine + phosphate + diphosphate [RHEA:21080]
